A KEGG organism pathway
Organism: Bradyrhizobium ontarionense (Prokaryotes > Bacteria > Alphaproteobacteria > Bradyrhizobium)
Genes are placed on KEGG's reference pathway by orthology. The organism may not use every step.
Only part of this genome's gene assignments is listed here.

## Genes
* rpoB (LQG66_09265): DNA-directed RNA polymerase subunit beta [K03043; EC 2.7.7.6]
* rpoC (LQG66_09260): DNA-directed RNA polymerase subunit beta' [K03046; EC 2.7.7.6]
* rpoZ (LQG66_07760): DNA-directed RNA polymerase subunit omega [K03060; EC 2.7.7.6]

Name of this pathway: RNA polymerase - Bradyrhizobium ontarionense
KEGG pathway boy03020
Class: Genetic Information Processing > Transcription
